755172.32 (emmamglass/ProbioticsAndWomensHealth): Alanine, aspartate and glutamate metabolism
Organism: Aedoeadaptatus coxii
13 reactions and 19 genes.
The model file names no subsystems; reactions are grouped by the subsystem or pathway that their identifiers have in BiGG, VMH, KEGG or MetaCyc, so a group may be only a fragment of its pathway.
Identifiers like piv:NCTC13079_00087 are KEGG genes, often of other species, which seem to stand in for this genome's matching genes.

1. 2-Oxosuccinamate amidohydrolase (rxn24177_c), EC 3.5.1.-, 3.5.1.3
   2-Oxosuccinamate + H2O ⇌ Oxaloacetate + NH3  (cytosol)
   Genes: piv:NCTC13079_00087 or aui:APT62_07775

2. 2-oxoglutarate-glutamate aminotransferase (rxn30355_c), EC 2.6.1.1
   2-Oxoglutarate + L-Aspartate ⇌ L-Glutamate + Oxaloacetate  (cytosol)
   Genes: pbs:Plabr_3956 or piv:NCTC13079_00080 or piv:NCTC13079_00115

3. Glutamate Dehydrogenase 2 (rxn27887_c), EC 1.4.1.3, 1.4.1.4
   NADP + H2O + L-Glutamate ⇌ NADPH + 2-Oxoglutarate + NH3 + H+  (cytosol)
   Genes: mbj:KQ51_01037 or piv:NCTC13079_01451 or piv:NCTC13079_00561 or phar:NCTC13077_00267

4. 2-Oxoglutaramate amidohydrolase (rxn31885_c), EC 3.5.1.-, 3.5.1.111, 3.5.1.3
   2-Oxoglutaramate + H2O ⇌ NH3 + 2-Oxoglutarate  (cytosol)
   Genes: piv:NCTC13079_00087 or aui:APT62_07775

5. GOGAT (rxn27889_c), EC 1.4.1.13
   NADP + 2 L-Glutamate ⇌ NADPH + 2-Oxoglutarate + L-Glutamine + H+  (cytosol)
   Genes: piv:NCTC13079_00561 or phar:NCTC13077_00267

6. GLUN (rxn30680_c), EC 3.5.1.2, 3.5.1.38, 6.3.5.4
   H2O + L-Glutamine → NH3 + L-Glutamate  (cytosol)
   Genes: haxi:HAALTHF_04080n or piv:NCTC13079_01368 or bpb:bpr_I2540 or piv:NCTC13079_01369

7. Glutamate-Ammonia Ligase (rxn19836_c), EC 6.3.1.2
   ATP + NH3 + L-Glutamate → ADP + Phosphate + L-Glutamine + H+  (cytosol)
   Genes: piv:NCTC13079_01564

8. Glucosamine--Fructose-6-Phosphate Aminotransferase (Isomerizing) (rxn32371_c), EC 2.6.1.16
   D-fructose-6-phosphate + L-Glutamine ⇌ D-Glucosamine phosphate + L-Glutamate  (cytosol)
   Genes: piv:NCTC13079_00700

9. (S)-1-Pyrroline-5-Carboxylate:Nad+ Oxidoreductase (rxn00503_c), EC 1.5.1.12
   1-Pyrroline-5-carboxylate + 2 H2O + NAD ⇌ NADH + L-Glutamate + H+  (cytosol)

10. ASNN (rxn30618_c), EC 3.5.1.1, 3.5.1.38
   L-Asparagine + H2O → NH3 + L-Aspartate  (cytosol)
   Genes: frc:KX01_641

11. Aspartate Racemase (rxn00348_c), EC 5.1.1.13
   L-Aspartate ⇌ D-Aspartate  (cytosol)
   Genes: pmic:NW74_01815

12. L-Aspartate ammonia-lyase (rxn00347_c), EC 3.5.1.38, 4.3.1.1
   L-Aspartate ⇌ NH3 + Fumarate  (cytosol)
   Genes: slr:L21SP2_1966

13. L-Aspartate:ammonia ligase (AMP-forming) (rxn00340_c), EC 6.3.1.1, 6.3.5.4
   ATP + NH3 + L-Aspartate → PPi + AMP + 2 H+ + L-Asparagine  (cytosol)
   Genes: piv:NCTC13079_00863